A KEGG organism pathway
Organism: Vagococcus xieshaowenii (Prokaryotes > Bacteria > Bacilli > Vagococcus)
Derived from the reference map by orthology, which does not show that the pathway is active here.
Only part of this genome's gene assignments is listed here.

[Reactions]
- Propanoyl phosphate <=> Propanoyl-CoA. Propanoyl-CoA + Orthophosphate <=> Propanoyl phosphate + CoA (R00921, EC 2.3.1.8). Catalysed by phosphate acetyltransferase: pta (E4Z98_08620).
- 2-Oxobutanoate <=> Propanoyl-CoA. 2-Oxobutanoate + CoA <=> Propanoyl-CoA + Formate (R06987, EC 2.3.1.54). Catalysed by formate C-acetyltransferase: pflB (E4Z98_04230).
- Enzyme N6-(dihydrolipoyl)lysine => Enzyme N6-(lipoyl)lysine. Enzyme N6-(dihydrolipoyl)lysine + NAD+ <=> Enzyme N6-(lipoyl)lysine + NADH + H+ (R07618, EC 1.8.1.4). Catalysed by dihydrolipoyl dehydrogenase: lpdA (E4Z98_06985).
- Acetyl-CoA => Malonyl-CoA. ATP + Acetyl-CoA + HCO3- <=> ADP + Orthophosphate + Malonyl-CoA (R00742, EC 6.4.1.2). Catalysed by acetyl-CoA carboxylase biotin carboxyl carrier protein: accB (E4Z98_03035).
- Glycerone phosphate => Methylglyoxal. Glycerone phosphate <=> Methylglyoxal + Orthophosphate (R01016, EC 4.2.3.3). Catalysed by methylglyoxal synthase: mgsA (E4Z98_04965).

Name of this pathway: Propanoate metabolism - Vagococcus xieshaowenii
KEGG pathway vac00640
Class: Metabolism > Carbohydrate metabolism
